# N-Glycan biosynthesis - Salmo trutta (river trout)
KEGG pathway stru00510
Organism: Salmo trutta (river trout) (Eukaryotes > Animals > Fishes > other Teleostei)
Derived from the reference map by orthology, which does not show that the pathway is active here.
Class: Metabolism > Glycan biosynthesis and metabolism

[N-glycan precursor biosynthesis (module M00055, complete in this genome)]
1. Dolichyl phosphate => N-Acetyl-D-glucosaminyldiphosphodolichol. UDP-N-acetyl-alpha-D-glucosamine + Dolichyl phosphate <=> UMP + N-Acetyl-D-glucosaminyldiphosphodolichol (R05969, EC 2.7.8.15). Catalysed by UDP-N-acetylglucosamine--dolichyl-phosphate N-acetylglucosaminephosphotransferase: dpagt1 (115154964).
2. N-Acetyl-D-glucosaminyldiphosphodolichol => N,N'-Chitobiosyldiphosphodolichol. UDP-N-acetyl-D-glucosamine + N-Acetyl-D-glucosaminyldiphosphodolichol <=> UDP + N,N'-Chitobiosyldiphosphodolichol (R05970, EC 2.4.1.141). Catalysed by beta-1,4-N-acetylglucosaminyltransferase: alg13 (115154874), 115204492; beta-1,4-N-acetylglucosaminyltransferase: alg14 (115195344).
3. N,N'-Chitobiosyldiphosphodolichol => (GlcNAc)2 (Man)1 (PP-Dol)1. GDP-D-mannose + N,N'-Chitobiosyldiphosphodolichol <=> GDP + G00003 (R05972, EC 2.4.1.142). Catalysed by beta-1,4-mannosyltransferase: 115147231, 115181485.
4. (GlcNAc)2 (Man)1 (PP-Dol)1 => (GlcNAc)2 (Man)2 (PP-Dol)1. GDP-D-mannose + G00003 <=> GDP + G00004 (R05973, EC 2.4.1.132). Catalysed by alpha-1,3/alpha-1,6-mannosyltransferase: alg2 (115181021), 115184291.
5. (GlcNAc)2 (Man)2 (PP-Dol)1 => (GlcNAc)2 (Man)3 (PP-Dol)1. GDP-D-mannose + G00004 <=> GDP + G00005 (R06238, EC 2.4.1.257). Catalysed by alpha-1,3/alpha-1,6-mannosyltransferase: alg2, 115184291.
6. (GlcNAc)2 (Man)3 (PP-Dol)1 => (GlcNAc)2 (Man)4 (PP-Dol)1. Reaction R06127. No gene is listed for this step.
7. (GlcNAc)2 (Man)4 (PP-Dol)1 => (GlcNAc)2 (Man)5 (PP-Dol)1. Reaction R06128. No gene is listed for this step.
8. (GlcNAc)2 (Man)5 (PP-Dol)1 => (GlcNAc)2 (Man)6 (PP-Dol)1. Dolichyl phosphate D-mannose + G00006 <=> Dolichyl phosphate + G10595 (R06258, EC 2.4.1.258). Catalysed by alpha-1,3-mannosyltransferase: 115157451.
9. (GlcNAc)2 (Man)6 (PP-Dol)1 => (GlcNAc)2 (Man)7 (PP-Dol)1. Dolichyl phosphate D-mannose + G10595 <=> Dolichyl phosphate + G10596 (R06259, EC 2.4.1.259). Catalysed by alpha-1,2-mannosyltransferase: alg9 (115153788).
10. (GlcNAc)2 (Man)7 (PP-Dol)1 => (GlcNAc)2 (Man)8 (PP-Dol)1. Dolichyl phosphate D-mannose + G10596 <=> Dolichyl phosphate + G10597 (R06260, EC 2.4.1.260). Catalysed by alpha-1,6-mannosyltransferase: alg12 (115180311).
11. (GlcNAc)2 (Man)8 (PP-Dol)1 => (GlcNAc)2 (Man)9 (PP-Dol)1. Dolichyl phosphate D-mannose + G10597 <=> Dolichyl phosphate + G00007 (R06261, EC 2.4.1.261). Catalysed by alpha-1,2-mannosyltransferase: alg9.
12. From the substrate of step 1: Dolichyl phosphate => Dolichyl beta-D-glucosyl phosphate. UDP-glucose + Dolichyl phosphate <=> UDP + Dolichyl beta-D-glucosyl phosphate (R01005, EC 2.4.1.117). Catalysed by dolichyl-phosphate beta-glucosyltransferase: alg5 (115204641).
13. Dolichyl beta-D-glucosyl phosphate + (GlcNAc)2 (Man)9 (PP-Dol)1 => (Glc)1 (GlcNAc)2 (Man)9 (PP-Dol)1. Dolichyl D-glucosyl phosphate + G00007 <=> Dolichyl phosphate + G10598 (R06262, EC 2.4.1.267). Catalysed by alpha-1,3-glucosyltransferase: alg6 (115158727).
14. (Glc)1 (GlcNAc)2 (Man)9 (PP-Dol)1 => (Glc)2 (GlcNAc)2 (Man)9 (PP-Dol)1. Dolichyl D-glucosyl phosphate + G10598 <=> Dolichyl phosphate + G10599 (R06263, EC 2.4.1.265). Catalysed by alpha-1,3-glucosyltransferase: alg8 (115154988).
15. (Glc)2 (GlcNAc)2 (Man)9 (PP-Dol)1 => (Glc)3 (GlcNAc)2 (Man)9 (PP-Dol)1. Dolichyl D-glucosyl phosphate + G10599 <=> Dolichyl phosphate + G00008 (R06264, EC 2.4.1.256). Catalysed by alpha-1,2-glucosyltransferase: alg10 (115179977), 115198651.

[N-glycan biosynthesis, complex type (module M00075, complete in this genome)]
1. (GlcNAc)3 (Man)5 (Asn)1 => (GlcNAc)3 (Man)3 (Asn)1. G00013 + 2 H2O <=> G00014 + 2 alpha-D-Mannose (R05984, EC 3.2.1.114). Catalysed by alpha-mannosidase II: 115197323.
2. (GlcNAc)3 (Man)3 (Asn)1 => (GlcNAc)4 (Man)3 (Asn)1. Reaction R05985. No gene is listed for this step.
3. (GlcNAc)4 (Man)3 (Asn)1 => (GlcNAc)5 (Man)3 (Asn)1. UDP-N-acetyl-D-glucosamine + G00015 <=> UDP + G00019 (R05986, EC 2.4.1.144). Catalysed by beta-1,4-mannosyl-glycoprotein beta-1,4-N-acetylglucosaminyltransferase: 115170934, 115177729.
4. From the product of step 2: (GlcNAc)4 (Man)3 (Asn)1 => (GlcNAc)5 (Man)3 (Asn)1. Reaction R05987. No gene is listed for this step.
5. (GlcNAc)5 (Man)3 (Asn)1 => (GlcNAc)6 (Man)3 (Asn)1. UDP-N-acetyl-D-glucosamine + G00020 <=> UDP + G00021 (R05991, EC 2.4.1.155). Catalysed by mannosyl alpha-1,6-glycoprotein beta-1,6-N-acetyl-glucosaminyltransferase, isozyme B: 115178308, 115202053.
6. (GlcNAc)6 (Man)3 (Asn)1 => (GlcNAc)7 (Man)3 (Asn)1. Reaction R05992. No gene is listed for this step.
7. From the product of step 2: (GlcNAc)4 (Man)3 (Asn)1 => Core fucose. GDP-L-fucose + G00015 <=> GDP + Core fucose (R05988, EC 2.4.1.68). Catalysed by glycoprotein 6-alpha-L-fucosyltransferase: 115159225, 115172297, 115174605.
8. Core fucose => (Gal)2 (GlcNAc)4 (LFuc)1 (Man)3 (Asn)1. 2 UDP-D-galactose + Core fucose <=> 2 UDP + G00017 (R05989, EC 2.4.1.38). Catalysed by beta-1,4-galactosyltransferase 1: 115191838, 115202190; beta-1,4-galactosyltransferase 2: 115157009, 115169761; beta-1,4-galactosyltransferase 3: b4galt3 (115168554), 115177059, si:dkey-199f5.8 (115177496).
9. (Gal)2 (GlcNAc)4 (LFuc)1 (Man)3 (Asn)1 => DS 3. 2 CMP-N-acetylneuraminate + G00017 <=> 2 CMP + DS 3 (R05990, EC 2.4.3.1). Catalysed by beta-galactoside alpha-2,6-sialyltransferase (sialyltransferase 1): st6gal1 (115154984).

[N-glycan precursor trimming (module M00073, partly present)]
1. (Glc)3 (GlcNAc)2 (Man)9 (Asn)1 => (Glc)2 (GlcNAc)2 (Man)9 (Asn)1. H2O + G00009 <=> beta-D-Glucose + G00171 (R05979, EC 3.2.1.106). Catalysed by mannosyl-oligosaccharide glucosidase: mogs (115192010), 115202092.
2. (Glc)2 (GlcNAc)2 (Man)9 (Asn)1 => (Glc)1 (GlcNAc)2 (Man)9 (Asn)1. H2O + G00171 <=> D-Glucose + G00010 (R05980, EC 3.2.1.207). Catalysed by mannosyl-oligosaccharide alpha-1,3-glucosidase: 115168724, ganaba (115204297), 115205583.
3. (Glc)1 (GlcNAc)2 (Man)9 (Asn)1 => (GlcNAc)2 (Man)9 (Asn)1. H2O + G00010 <=> D-Glucose + G00011 (R05981, EC 3.2.1.207). Catalysed by mannosyl-oligosaccharide alpha-1,3-glucosidase: 115168724, ganaba, 115205583.
4. (GlcNAc)2 (Man)9 (Asn)1 => (GlcNAc)2 (Man)8 (Asn)1. Reaction R06722. No gene is listed for this step.
5. (GlcNAc)2 (Man)8 (Asn)1 => (GlcNAc)2 (Man)5 (Asn)1. G10694 + 3 H2O <=> G00012 + 3 D-Mannose (R12479, EC 3.2.1.113). Catalysed by mannosyl-oligosaccharide alpha-1,2-mannosidase: 115155774, 115174842, 115175593, 115177123.

[Further reactions]
(Glc)3 (GlcNAc)2 (Man)9 (PP-Dol)1 + Protein asparagine => Dolichyl diphosphate + (Glc)3 (GlcNAc)2 (Man)9 (Asn)1. Protein asparagine + G00008 <=> Dolichyl diphosphate + G00009 (R05976, EC 2.4.99.18). Catalysed by dolichyl-diphosphooligosaccharide---protein glycosyltransferase subunit 4: 115180831, ost4 (115208068); dolichyl-diphosphooligosaccharide---protein glycosyltransferase: 115148899, 115154359, 115176036, 115182996; dolichyl-diphosphooligosaccharide---protein glycosyltransferase subunit 1 (ribophorin I): 115150793; dolichyl-diphosphooligosaccharide---protein glycosyltransferase subunit 2 (ribophorin II): rpn2 (115150891), 115207533; dolichyl-diphosphooligosaccharide---protein glycosyltransferase subunit DAD1/OST2: 115192462; dolichyl-diphosphooligosaccharide---protein glycosyltransferase subunit DDOST/WBP1: 115165869, ddost (115168201); dolichyl-diphosphooligosaccharide---protein glycosyltransferase subunit MAGT1/TUSC3: magt1 (115205791); oligosaccharyltransferase complex subunit OSTC: 115198629; transmembrane protein 258: 115192948, tmem258 (115197730).
Dolichol => Dolichyl phosphate. CTP + Dolichol <=> CDP + Dolichyl phosphate (R01018, EC 2.7.1.108). Catalysed by dolichol kinase: dolk (115159961).
GDP-mannose + Dolichyl phosphate => Dolichyl phosphate D-mannose. GDP-mannose + Dolichyl phosphate <=> GDP + Dolichyl phosphate D-mannose (R01009, EC 2.4.1.83). Catalysed by dolichol phosphate-mannose biosynthesis regulatory protein: dpm2 (115159972), 115203746; dolichol-phosphate mannosyltransferase subunit 3: dpm3 (115176072).
(GlcNAc)2 (Man)5 (Asn)1 => (GlcNAc)3 (Man)5 (Asn)1. UDP-N-acetyl-D-glucosamine + G00012 <=> UDP + G00013 (R05983, EC 2.4.1.101). Catalysed by alpha-1,3-mannosyl-glycoprotein beta-1,2-N-acetylglucosaminyltransferase: mgat1b (115174120), 115175317, 115177027, mgat1a (115177645).
Dolichyl diphosphate => Dolichyl phosphate. Dolichyl diphosphate + H2O <=> Dolichyl phosphate + Orthophosphate (R01004, EC 3.6.1.43). Catalysed by dolichyldiphosphatase: dolpp1 (115159924), 115203737.
Polyprenol => Dolichol. Dolichol + NADP+ <=> Polyprenol + NADPH + H+ (R12299, EC 1.3.1.94). Catalysed by 3-oxo-5-alpha-steroid 4-dehydrogenase 3 / polyprenol reductase: srd5a3 (115192382).
ditrans,polycis-Polyprenal => Dolichal. Dolichal + NADP+ <=> ditrans,polycis-Polyprenal + NADPH + H+ (R13444, EC 1.3.1.94). Catalysed by 3-oxo-5-alpha-steroid 4-dehydrogenase 3 / polyprenol reductase: srd5a3.

[Interactions and regulation (reference wiring, genes placed by orthology)]
115155774 [MAN1A_C] group (115155774 [MAN1A_C], 115174842 [MAN1A_C], 115175593 [MAN1A_C], 115177123 [MAN1A_C]) is linked to mgat1b group (mgat1b, mgat1a, 115175317 [MGAT1], 115177027 [MGAT1]) (relation type not given).

[Other genes on the map]
115155885: beta-galactoside alpha-2,6-sialyltransferase 2-like isoform X1 [K00779; EC 2.4.3.1]
115161273: beta-galactoside alpha-2,6-sialyltransferase 2-like [K00779; EC 2.4.3.1]
115179286: beta-galactoside alpha-2,6-sialyltransferase 2-like [K00779; EC 2.4.3.1]

[Modules complete in this genome]
N-glycan precursor biosynthesis (M00055)
N-glycosylation by oligosaccharyltransferase (M00072)
N-glycan biosynthesis, complex type (M00075)
